EMBL GEMs Thioclava nitratireducens 25B10 4: Transport
Organism: Thioclava nitratireducens 25B10 4
66 reactions and 89 genes.
The model file names no subsystems; reactions are grouped by the subsystem or pathway that their identifiers have in BiGG, VMH, KEGG or MetaCyc, so a group may be only a fragment of its pathway.

1. 3  AMP transport inout via proton symport (3AMPt6)
   3'-AMP [extracellular space] + H+ [extracellular space] ⇌ H+ [cytosol] + 3'-AMP [cytosol]

2. 3  CMP transport in via proton symport (3CMPt6)
   3'-cmp [extracellular space] + H+ [extracellular space] ⇌ H+ [cytosol] + 3'-cmp [cytosol]

3. Guanosine 3  phsophate transport inout via proton symport (3GMPt6)
   3'-GMP [extracellular space] + H+ [extracellular space] ⇌ H+ [cytosol] + 3'-GMP [cytosol]

4. 3  UMP transport in via proton symport (3UMPt6)
   3'-UMP [extracellular space] + H+ [extracellular space] ⇌ H+ [cytosol] + 3'-UMP [cytosol]

5. L arabinitol transport via passive diffusion (ABTt_1)
   L Arabinitol [extracellular space] ⇌ L Arabinitol [cytosol]

6. 4 aminobenzoate extracellular to cytosol (ABZtex)
   4-Aminobenzoate [extracellular space] ⇌ 4-Aminobenzoate [cytosol]

7. Acetoin transport via ABC system (ACTNabc)
   ATP [cytosol] + H2O [cytosol] + R Acetoin [extracellular space] → ADP [cytosol] + H+ [cytosol] + Phosphate [cytosol] + R Acetoin [cytosol]

8. L-arabinose transport via proton symport (ARBt2r)
   L-Arabinose [extracellular space] + H+ [extracellular space] ⇌ L-Arabinose [cytosol] + H+ [cytosol]
   Genes: WP_075777006.1

9. L asparagine reversible transport via proton symport (ASNt2r)
   L-Asparagine [extracellular space] + H+ [extracellular space] ⇌ L-Asparagine [cytosol] + H+ [cytosol]

10. Calcium efflux  via ABC system (CA2abc1), EC 3.6.3, 3.6.3.8
   ATP [cytosol] + Calcium [cytosol] + H2O [cytosol] → ADP [cytosol] + H+ [cytosol] + Phosphate [cytosol] + Calcium [extracellular space]
   Genes: WP_075774691.1

11. Cadmium transport out via ABC system (CD2abc1), EC 3.6.3.46
   ATP [cytosol] + Cadmium [cytosol] + H2O [cytosol] → ADP [cytosol] + H+ [cytosol] + Phosphate [cytosol] + Cadmium [extracellular space]
   Genes: WP_075776986.1

12. Cadminum transport out via antiport (CD2t4)
   Cadmium [cytosol] + H+ [extracellular space] + Potassium [extracellular space] → H+ [cytosol] + Potassium [cytosol] + Cadmium [extracellular space]
   Genes: WP_075777264.1

13. Choline transport via ABC system (CHLabc)
   ATP [cytosol] + H2O [cytosol] + Choline [extracellular space] → ADP [cytosol] + Choline [cytosol] + H+ [cytosol] + Phosphate [cytosol]
   Genes: WP_075774674.1 and WP_075774675.1 and WP_075774676.1 and WP_075774677.1

14. Choline sulfate transport in via ABC system (CHOLSabc_1)
   ATP [cytosol] + H2O [cytosol] + Choline sulfate [extracellular space] → ADP [cytosol] + H+ [cytosol] + Phosphate [cytosol] + Choline sulfate [cytosol]

15. Citrate transport in via Ni complex (CITt12)
   Citrate [extracellular space] + H+ [extracellular space] + Nickel [extracellular space] → Citrate [cytosol] + H+ [cytosol] + Nickel [cytosol]

16. Cobalt (Co+2) transport via diffusion (extracellular to cytoplasm) (COBALTt5)
   Co2+ [cytosol] ⇌ Co2+ [extracellular space]
   Genes: WP_077701447.1

17. Copper export via ATPase (Cut1), EC 3.6.3.4
   ATP [cytosol] + Cu2+ [cytosol] + H2O [cytosol] → ADP [cytosol] + H+ [cytosol] + Phosphate [cytosol] + Cu2+ [extracellular space]
   Genes: WP_075774177.1 or WP_075775093.1

18. Diacetyl transport out via proton antiport (DACTt3)
   H+ [extracellular space] + Diacetyl [cytosol] → H+ [cytosol] + Diacetyl [extracellular space]

19. Dodecanoate transport via proton symport (DDCAt2pp)
   Dodecanoate (n-C12:0) [periplasm] + H+ [periplasm] → Dodecanoate (n-C12:0) [cytosol] + H+ [cytosol]
   Genes: WP_077701239.1

20. Dextrin transport in via proton symport (DEXTRINt2)
   H+ [extracellular space] + Dextrin [extracellular space] → H+ [cytosol] + Dextrin [cytosol]

21. 1-deoxy-d-xyluose transport (DXYLUDtex)
   1-deoxy-D-xylulose [extracellular space] ⇌ 1-deoxy-D-xylulose [periplasm]

22. Iron (II) transport via ABC system (FE2abc)
   ATP [cytosol] + H2O [cytosol] + Fe2+ [extracellular space] → ADP [cytosol] + Fe2+ [cytosol] + H+ [cytosol] + Phosphate [cytosol]
   Genes: WP_075775478.1 or (WP_075774791.1 and WP_099049348.1)

23. Iron (III) transport via ABC system (FE3abc), EC 3.6.3.30
   ATP [cytosol] + H2O [cytosol] + Fe3+ [extracellular space] → ADP [cytosol] + Fe3+ [cytosol] + H+ [cytosol] + Phosphate [cytosol]
   Genes: WP_075774791.1 and WP_099049348.1

24. Ferric iron uptake, plasma membrane (FE3t)
   Fe3+ [extracellular space] → Fe3+ [cytosol]
   Genes: WP_075776336.1 and WP_075776337.1 and WP_075776445.1

25. D-fructose transport via PEP:Pyr PTS (FRUpts)
   Phosphoenolpyruvate [cytosol] + D-Fructose [extracellular space] → D-Fructose 1-phosphate [cytosol] + Pyruvate [cytosol]
   Genes: WP_075775186.1

26. D-galactonate transport via proton symport, reversible (GALCTNt2r)
   D-Galactonate [extracellular space] + H+ [extracellular space] ⇌ D-Galactonate [cytosol] + H+ [cytosol]

27. D-glucose transport via ABC system (GLCabc), EC 3.6.3.17
   ATP [cytosol] + H2O [cytosol] + D-Glucose [extracellular space] → ADP [cytosol] + D-Glucose [cytosol] + H+ [cytosol] + Phosphate [cytosol]
   Genes: WP_075777134.1 and WP_075777135.1 and WP_077701361.1

28. L-glutamine transport via ABC system (GLNabc), EC 3.6.3.21
   ATP [cytosol] + H2O [cytosol] + L-Glutamine [extracellular space] → ADP [cytosol] + L-Glutamine [cytosol] + H+ [cytosol] + Phosphate [cytosol]
   Genes: (WP_075774678.1 and WP_075774679.1 and WP_075777112.1) or (WP_075776644.1 and WP_075777110.1 and WP_075777510.1)

29. L-glutamate transport via ABC system (GLUabc), EC 3.6.3.21
   ATP [cytosol] + H2O [cytosol] + L-Glutamate [extracellular space] → ADP [cytosol] + L-Glutamate [cytosol] + H+ [cytosol] + Phosphate [cytosol]
   Genes: WP_075773867.1 and WP_075777112.1

30. Glycine transport via ABC system (GLYabcpp)
   ATP [cytosol] + H2O [cytosol] + Glycine [periplasm] → ADP [cytosol] + Glycine [cytosol] + H+ [cytosol] + Phosphate [cytosol]
   Genes: WP_075775956.1 and WP_075775957.1 and WP_075775958.1 and WP_075775959.1

31. Glycine betaine transport via ABC system (GLYBabc)
   ATP [cytosol] + H2O [cytosol] + Glycine betaine [extracellular space] → ADP [cytosol] + Glycine betaine [cytosol] + H+ [cytosol] + Phosphate [cytosol]
   Genes: WP_075774674.1 and WP_075774675.1 and WP_075774676.1 and WP_075774677.1

32. Glycine betaine transport via proton symport, reversible (GLYBt2r)
   Glycine betaine [extracellular space] + H+ [extracellular space] ⇌ Glycine betaine [cytosol] + H+ [cytosol]
   Genes: WP_075773860.1 or WP_075774866.1

33. Sn-Glycerol 3-phosphate transport via ABC system (GLYC3Pabc), EC 3.6.3.20
   ATP [cytosol] + H2O [cytosol] + Glycerol 3-phosphate [extracellular space] → ADP [cytosol] + Glycerol 3-phosphate [cytosol] + H+ [cytosol] + Phosphate [cytosol]
   Genes: (WP_075774606.1 and WP_075774607.1 and WP_075777254.1) or (WP_075774142.1 and WP_075774143.1 and WP_075774144.1 and WP_075774334.1) or (WP_075776400.1 and WP_075777118.1 and WP_075777120.1 and WP_077701129.1)

34. Hexadecanoate transport via proton symport (HDCAt2pp)
   H+ [periplasm] + Hexadecanoate (n-C16:0) [periplasm] → H+ [cytosol] + Hexadecanoate (n-C16:0) [cytosol]
   Genes: WP_075776501.1

35. Hexanesulfonate transport via ABC system (HEXSabc)
   ATP [cytosol] + H2O [cytosol] + Hexanesulfonate [extracellular space] → ADP [cytosol] + H+ [cytosol] + Phosphate [cytosol] + Hexanesulfonate [cytosol]

36. Mercury transport (HGt)
   Hg2+ [extracellular space] ⇌ Hg2+ [cytosol]

37. Indoleacetaldehyde transport  extracellular (ID3ACALDt)
   Indole 3 acetaldehyde [cytosol] ⇌ Indole 3 acetaldehyde [extracellular space]

38. Inositol transport in via proton symport (INSTt2)
   H+ [extracellular space] + Myo-Inositol [extracellular space] ⇌ H+ [cytosol] + Myo-Inositol [cytosol]

39. L lysine transport out via proton antiport reversible (LYSt3r)
   L-Lysine [cytosol] + H+ [extracellular space] → H+ [cytosol] + L-Lysine [extracellular space]
   Genes: WP_075774499.1

40. D malate transport in via proton symport (MAL_Dt2)
   H+ [extracellular space] + D-Malate [extracellular space] → H+ [cytosol] + D-Malate [cytosol]

41. Maltose transport via ABC system (MALTabc), EC 3.6.3.19
   ATP [cytosol] + H2O [cytosol] + Maltose [extracellular space] → ADP [cytosol] + H+ [cytosol] + Maltose [cytosol] + Phosphate [cytosol]
   Genes: WP_075777134.1 and WP_075777135.1 and WP_077701361.1

42. MALTHPabc
   ATP [cytosol] + H2O [cytosol] + Maltoheptaose [extracellular space] → ADP [cytosol] + H+ [cytosol] + Maltoheptaose [cytosol] + Phosphate [cytosol]
   Genes: WP_075777134.1 and WP_075777135.1 and WP_077701361.1

43. Magnesium transport in/out via permease (no H+) (MGt5)
   Magnesium [extracellular space] → Magnesium [cytosol]
   Genes: WP_075776115.1 or WP_077701447.1

44. Manganese transport in via proton symport (MNt2)
   H+ [extracellular space] + Mn2+ [extracellular space] → H+ [cytosol] + Mn2+ [cytosol]
   Genes: WP_075774424.1

45. Ammonia ireversible transport (periplasm) (NH4tpp_1)
   H+ [periplasm] + Ammonium [periplasm] → H+ [cytosol] + Ammonium [cytosol]
   Genes: WP_075775439.1

46. O-antigen unit (O5) translocase (OAO5t3pp)
   H+ [periplasm] + Undecaprenyl diphosphate galactose-rhamnose-mannose-abequose-acetyl [cytosol] → H+ [cytosol] + Undecaprenyl diphosphate galactose-rhamnose-mannose-abequose-acetyl [periplasm]

47. O-antigen unit (O5) translocase (OAO5t3ex)
   Undecaprenyl diphosphate galactose-rhamnose-mannose-abequose-acetyl [periplasm] → Undecaprenyl diphosphate galactose-rhamnose-mannose-abequose-acetyl [extracellular space]

48. Octadecenoate transport via proton symport (OCDCEAt2pp)
   H+ [periplasm] + Octadecenoate (n-C18:1) [periplasm] → H+ [cytosol] + Octadecenoate (n-C18:1) [cytosol]

49. Phosphate transport via ABC system (PIabc), EC 3.6.3.27
   ATP [cytosol] + H2O [cytosol] + Phosphate [extracellular space] → ADP [cytosol] + H+ [cytosol] + 2 Phosphate [cytosol]
   Genes: WP_075776717.1 or (WP_075776714.1 and WP_075776715.1 and WP_075776716.1 and WP_075776717.1) or (WP_075776978.1 and WP_075776979.1 and WP_075776980.1 and WP_075776999.1)

50. Phosphate transport in/out via three Na+ symporter (PIt7)
   3 Sodium [extracellular space] + Phosphate [extracellular space] → 3 Sodium [cytosol] + Phosphate [cytosol]
   Genes: WP_077701266.1

51. Putrescine transport via ABC system (PTRCabc), EC 3.6.3.31
   ATP [cytosol] + H2O [cytosol] + Putrescine [extracellular space] → ADP [cytosol] + H+ [cytosol] + Phosphate [cytosol] + Putrescine [cytosol]
   Genes: (WP_075774834.1 and WP_075774835.1 and WP_075775109.1 and WP_075777100.1) or (WP_075774834.1 and WP_075775109.1 and WP_075776508.1 and WP_075777098.1) or (WP_075775177.1 and WP_075776508.1 and WP_075777097.1 and WP_075777098.1)

52. Raffinose transport in via proton symport (RAFFINt2)
   H+ [extracellular space] + Raffinose [extracellular space] → H+ [cytosol] + Raffinose [cytosol]

53. D-ribose transport via ABC system (RIBabc), EC 3.6.3.17
   ATP [cytosol] + H2O [cytosol] + D-Ribose [extracellular space] → ADP [cytosol] + H+ [cytosol] + Phosphate [cytosol] + D-Ribose [cytosol]
   Genes: (WP_075776413.1 and WP_075776414.1 and WP_075776621.1) or (WP_075777134.1 and WP_075777135.1 and WP_077701361.1)

54. Sulfate transport in via proton symport (SO4t2)
   H+ [extracellular space] + Sulfate [extracellular space] → H+ [cytosol] + Sulfate [cytosol]
   Genes: WP_075774534.1 or WP_075774824.1 or WP_077701437.1

55. Spermidine transport via ABC system (SPMDabc), EC 3.6.3.31
   ATP [cytosol] + H2O [cytosol] + Spermidine [extracellular space] → ADP [cytosol] + H+ [cytosol] + Phosphate [cytosol] + Spermidine [cytosol]
   Genes: (WP_075774834.1 and WP_075774835.1 and WP_075775109.1 and WP_075777100.1) or (WP_075775177.1 and WP_075776508.1 and WP_075777097.1 and WP_075777098.1)

56. Sulfur diffusion (St)
   Sulfur [extracellular space] ⇌ Sulfur [cytosol]
   Genes: none (spontaneous)

57. Sucrose ABC transporter (periplasm) (SUCRabcpp_syn)
   ATP [cytosol] + H2O [cytosol] + Sucrose [periplasm] → ADP [cytosol] + H+ [cytosol] + Phosphate [cytosol] + Sucrose [cytosol]
   Genes: WP_075776477.1 and WP_075776478.1 and WP_075776479.1 and WP_075777135.1

58. Sulfate transport via ABC system (SULabc), EC 3.6.3.25
   ATP [cytosol] + H2O [cytosol] + Sulfate [extracellular space] → ADP [cytosol] + H+ [cytosol] + Phosphate [cytosol] + Sulfate [cytosol]
   Genes: WP_075774824.1

59. Tartrate/succinate antiporter (TARTRt7)
   Succinate [cytosol] + L-tartrate [extracellular space] ⇌ L-tartrate [cytosol] + Succinate [extracellular space]

60. Taurine transport via ABC system (TAURabc), EC 3.6.3.36
   ATP [cytosol] + H2O [cytosol] + Taurine [extracellular space] → ADP [cytosol] + H+ [cytosol] + Phosphate [cytosol] + Taurine [cytosol]
   Genes: WP_075774703.1 and WP_075774704.1 and WP_075774705.1

61. Thiamine transport via ABC system (THMabc)
   ATP [cytosol] + H2O [cytosol] + Thiamin [extracellular space] → ADP [cytosol] + H+ [cytosol] + Phosphate [cytosol] + Thiamin [cytosol]
   Genes: WP_075775710.1 and WP_075775711.1 and WP_075775712.1

62. Thiosulfate transport via ABC system (TSULabc), EC 3.6.3.25
   ATP [cytosol] + H2O [cytosol] + Thiosulfate [extracellular space] → ADP [cytosol] + H+ [cytosol] + Phosphate [cytosol] + Thiosulfate [cytosol]
   Genes: WP_075774824.1

63. Tetradecanoate transport via proton symport (TTDCAt2pp)
   H+ [periplasm] + Tetradecanoate (n-C14:0) [periplasm] → H+ [cytosol] + Tetradecanoate (n-C14:0) [cytosol]
   Genes: WP_077701239.1

64. D-xylose transport via ABC system (XYLabc)
   ATP [cytosol] + H2O [cytosol] + D-Xylose [extracellular space] → ADP [cytosol] + H+ [cytosol] + Phosphate [cytosol] + D-Xylose [cytosol]
   Genes: (WP_075776409.1 and WP_075776522.1 and WP_077701127.1) or (WP_075777067.1 and WP_075777068.1 and WP_075777069.1) or (WP_075777134.1 and WP_075777135.1 and WP_077701361.1)

65. D-xylose transport in via proton symport (XYLt2)
   H+ [extracellular space] + D-Xylose [extracellular space] → H+ [cytosol] + D-Xylose [cytosol]
   Genes: WP_075777006.1

66. Zinc transport out via antiport (ZN2t4)
   Zinc [cytosol] + H+ [extracellular space] + Potassium [extracellular space] → H+ [cytosol] + Potassium [cytosol] + Zinc [extracellular space]
   Genes: WP_075777264.1